# Cell wall organisation > sporopollenin > biosynthesis > acyl-CoA synthetase (ACS5)

Organism: Arabidopsis thaliana
Source: MapMan bin assignment (MapMan store resource 532)

Genes assigned to this bin (1):
- ACOS5 (acyl-CoA synthetase 5)

Identifier: 21.8.1.3
Parent bin: Cell wall organisation > sporopollenin > biosynthesis
